Organism: Ostreococcus lucimarinus
Source: OlucimarinusCyc enzyme list, placed on PMN pathways by enzyme name (computationally predicted pathway/genome database)

Steps:
1. choline + dioxygen + 2 reduced ferredoxin [iron-sulfur] cluster + 2 H+ => betaine aldehyde hydrate + H2O + 2 oxidized ferredoxin [iron-sulfur] cluster (EC 1.14.15.7)
   no enzyme is linked to this step in the database
2. betaine aldehyde hydrate <=> betaine aldehyde + H2O (spontaneous)
3. betaine aldehyde + NAD+ + H2O => 2 H+ + glycine betaine + NADH (EC 1.2.1.8)
   enzyme: betaine aldehyde dehydrogenase, encoded by GENEWISE_EXT.C_CHR_100439

Genes (1): GENEWISE_EXT.C_CHR_100439

Pathway name: glycine betaine biosynthesis III (plants)

Identifier: PWY1F-353
Synonyms: glycine betaine biosynthesis
Pathway class: Betaine Biosynthesis
Linked pathways: choline -> choline biosynthesis I
Evidence in the reference record: computational

Summary (from the reference record of this pathway):
General background Glycine betaine (N,N,N-trimethylglycine) is a very efficient osmolyte found in a wide range of bacteria and plants, where it is accumulated at high cytoplasmic concentrations in response to osmotic stress, to act as an osmoprotectant. In addition to its osmoprotectant activity, glycine betaine is also a potent protectant against mutagenic compounds [PMID 12730887, 15802867] and radiation-induced damage [PMID 12841603]. Glycine betaine can either be taken up directly from the environment, or synthesized. A common biosynthesis pathway for glycine betaine is from choline, utilizing a two-step pathway with betaine aldehyde as intermediate. This pathway is conserved in bacteria and plants, but shows divergence in the enzymes involved. Gram-negative bacteria, Gram-positive bacteria and higher plants all use a betaine aldehyde dehydrogenase (EC 1.2.1.8) to catalyze the conversion of betaine aldehyde to glycine betaine. The choline-to-betaine aldehyde reaction, however, is divergent: Gram-negative bacteria such as E. coli, Pseudomonas aeruginosa, and Synorhizobium meliloti utilize a choline dehydrogenase (EC 1.1.99.1) (see glycine betaine biosynthesis I (Gram-negative bacteria)), Gram-positive bacteria, such as Bacillus subtilis, use an alcohol dehydrogenase (EC 1.1.1.1) (see glycine betaine biosynthesis II (Gram-positive bacteria)), while high plants use a choline monooxygenase (EC 1.14.15.7) (this pathway). Certain Gram-positive bacteria, such as Arthrobacter pascens and Arthrobacter globiformis, as well as the fungus Cylindrocarpon didymun, use yet another enzyme to catalyze this conversion: they use a soluble choline oxidase that catalyzes both steps (see choline degradation II). There exists at least one more variation for the synthesis of glycine betaine, which is found in several halotolerant bacteria. The pathway was found in Halorhodospira halochloris (previously known as Ectothiorhodospira halochloris) and several other organisms, which synthesize glycine betaine from glycine through a series of methylation reactions [PMID 10896953] (see glycine betaine biosynthesis IV (from glycine)). However, since methylation reactions are among the most energy-consuming processes in nature (the regeneration of one active methyl group of S-adenosylmethionine costs the cell 12 ATP equivalents), it is not surprising that this pathway is less common. About this pathway Glycine betain biosynthesis in plants differs from that in bacteria and animal. Plants convert choline to betaine aldehyde by the activity of choline monooxygenase, a Rieske type iron-sulfur-containing enzyme, whereas bacteria and animals catalyze this reaction utilizing either choline dehydrogenase or choline oxidase. The two enzymes of this pathway have been characterized in plants including spinach and sugar beet. Arabidopsis is generally considered a non-glycine betaine accumulating plant [PMID 12192001], yet data suggests the endogenous glycine betaine level can be induced by cold acclimation and water stress [PMID 11378169].
